# Pyruvate metabolism - Solanum stenotomum
KEGG pathway sstn00620
Organism: Solanum stenotomum (Eukaryotes > Plants > Eudicots > Nightshade family)
The steps and any description are KEGG's general ones. This genome's genes are matched to them by orthology.
Class: Metabolism > Carbohydrate metabolism

## C4-dicarboxylic acid cycle, NADP - malic enzyme type (module M00172, complete in this genome)
(1) Phosphoenolpyruvate => Oxaloacetate. Orthophosphate + Oxaloacetate <=> H2O + Phosphoenolpyruvate + CO2 (R00345, EC 4.1.1.31). Catalysed by phosphoenolpyruvate carboxylase: 125856414, 125865689, 125866682, 125876884, 125877954.
(2) Oxaloacetate <=> (S)-Malate. (S)-Malate + NADP+ <=> Oxaloacetate + NADPH + H+ (R00343, EC 1.1.1.82). Catalysed by malate dehydrogenase (NADP+): 125844002, 125857508.
(3) (S)-Malate <=> Pyruvate + CO2. (S)-Malate + NADP+ <=> Pyruvate + CO2 + NADPH + H+ (R00216, EC 1.1.1.40). Catalysed by malate dehydrogenase (oxaloacetate-decarboxylating)(NADP+): 125842511, 125857688, 125861698, 125862221, 125867069.
(4) Pyruvate <=> Phosphoenolpyruvate. ATP + Pyruvate + Orthophosphate <=> AMP + Phosphoenolpyruvate + Diphosphate (R00206, EC 2.7.9.1). Catalysed by pyruvate, orthophosphate dikinase: 125869541.

## Pyruvate oxidation, pyruvate => acetyl-CoA (module M00307, complete in this genome)
(1) Pyruvate + Thiamin diphosphate => 2-(alpha-Hydroxyethyl)thiamine diphosphate. Pyruvate + Thiamin diphosphate <=> 2-(alpha-Hydroxyethyl)thiamine diphosphate + CO2 (R00014, EC 1.2.4.1). Catalysed by pyruvate dehydrogenase E1 component subunit alpha: 125856427, 125861957, 125867847, 125876246; pyruvate dehydrogenase E1 component subunit beta: 125854824, 125858626, 125868695, 125874018, 125878341.
(2) 2-(alpha-Hydroxyethyl)thiamine diphosphate + Enzyme N6-(lipoyl)lysine <=> [Dihydrolipoyllysine-residue acetyltransferase] S-acetyldihydrolipoyllysine + Thiamin diphosphate (R03270, EC 1.2.4.1). Catalysed by pyruvate dehydrogenase E1 component subunit alpha: 125856427, 125861957, 125867847, 125876246; pyruvate dehydrogenase E1 component subunit beta: 125854824, 125858626, 125868695, 125874018, 125878341.
(3) [Dihydrolipoyllysine-residue acetyltransferase] S-acetyldihydrolipoyllysine <=> Acetyl-CoA + Enzyme N6-(dihydrolipoyl)lysine. Acetyl-CoA + Enzyme N6-(dihydrolipoyl)lysine <=> CoA + [Dihydrolipoyllysine-residue acetyltransferase] S-acetyldihydrolipoyllysine (R02569, EC 2.3.1.12). Catalysed by pyruvate dehydrogenase E2 component (dihydrolipoyllysine-residue acetyltransferase): 125845418, 125845582, 125850054, 125866885, 125876350.
Alternative to steps 1-3: Pyruvate => Acetyl-CoA. Pyruvate + CoA + NAD+ <=> Acetyl-CoA + CO2 + NADH + H+ (R00209, EC 1.2.1.104). Catalysed by pyruvate dehydrogenase E1 component subunit alpha: 125856427, 125861957, 125867847, 125876246; pyruvate dehydrogenase E1 component subunit beta: 125854824, 125858626, 125868695, 125874018, 125878341; dihydrolipoyl dehydrogenase: 125851148, 125863255, 125866627, 125869160; pyruvate dehydrogenase E2 component (dihydrolipoyllysine-residue acetyltransferase): 125845418, 125845582, 125850054, 125866885, 125876350.
(4) Enzyme N6-(dihydrolipoyl)lysine <=> Enzyme N6-(lipoyl)lysine. Enzyme N6-(dihydrolipoyl)lysine + NAD+ <=> Enzyme N6-(lipoyl)lysine + NADH + H+ (R07618, EC 1.8.1.4). Catalysed by dihydrolipoyl dehydrogenase: 125851148, 125863255, 125866627, 125869160.

## Further reactions
Oxaloacetate <=> (S)-Malate. (S)-Malate + NAD+ <=> Oxaloacetate + NADH + H+ (R00342, EC 1.1.1.37). Catalysed by malate dehydrogenase: 125845142, 125871537; malate dehydrogenase: 125852011, 125853573, 125857623, 125869035, 125870677, 125876908.
Phosphoenolpyruvate => Pyruvate. ATP + Pyruvate <=> ADP + Phosphoenolpyruvate (R00200, EC 2.7.1.40). Catalysed by pyruvate kinase: 125842274, 125845419, 125848676, 125854603, 125858315, 125862928, 125864705, 125870467, 125870665, 125872040.
Acetyl phosphate => Acetate. Acetyl phosphate + H2O <=> Acetate + Orthophosphate (R00317, EC 3.6.1.7). Catalysed by acylphosphatase: 125870192, 125870198.
Acetate <=> Acetyl adenylate. ATP + Acetate <=> Diphosphate + Acetyl adenylate (R00316, EC 6.2.1.1). Catalysed by acetyl-CoA synthetase: 125846812, 125877786; acetate/butyrate---CoA ligase: 125863218, 125870802.
Acetyl adenylate <=> Acetyl-CoA. Acetyl adenylate + CoA <=> AMP + Acetyl-CoA (R00236, EC 6.2.1.1). Catalysed by acetyl-CoA synthetase: 125846812, 125877786; acetate/butyrate---CoA ligase: 125863218, 125870802.
Acetyl-CoA => Acetoacetyl-CoA. 2 Acetyl-CoA <=> CoA + Acetoacetyl-CoA (R00238, EC 2.3.1.9). Catalysed by acetyl-CoA C-acetyltransferase: 125855605, 125867885, 125877013.
Acetyl-CoA => (S)-Malate. (S)-Malate + CoA <=> Acetyl-CoA + H2O + Glyoxylate (R00472, EC 2.3.3.9). Catalysed by malate synthase: 125860941, 125860942.
(S)-Malate <=> Pyruvate. (S)-Malate + NAD+ <=> Pyruvate + CO2 + NADH + H+ (R00214, EC 1.1.1.39). Catalysed by malate dehydrogenase (decarboxylating): 125842143, 125868755.
Acetyl-CoA => Malonyl-CoA. ATP + Acetyl-CoA + HCO3- <=> ADP + Orthophosphate + Malonyl-CoA (R00742, EC 6.4.1.2). Catalysed by acetyl-CoA carboxylase, biotin carboxylase subunit: 125850188; acetyl-CoA carboxylase carboxyl transferase subunit alpha: 125869324, 125871585; acetyl-CoA carboxylase carboxyl transferase subunit beta: accD (39717234); acetyl-CoA carboxylase biotin carboxyl carrier protein: 125868237, 125874655; acetyl-CoA carboxylase / biotin carboxylase 1: 125863387.
Acetyl-CoA => alpha-Isopropylmalate. alpha-Isopropylmalate + CoA <=> Acetyl-CoA + 3-Methyl-2-oxobutanoic acid + H2O (R01213, EC 2.3.3.13). Catalysed by 2-isopropylmalate synthase: 125842350, 125842567, 125872695.
(R)-Lactate => Pyruvate. (R)-Lactate + 2 Ferricytochrome c <=> Pyruvate + 2 Ferrocytochrome c + 2 H+ (R00197, EC 1.1.2.4). Catalysed by D-lactate dehydrogenase (cytochrome): 125844287.
Oxaloacetate <=> Phosphoenolpyruvate. ATP + Oxaloacetate <=> ADP + Phosphoenolpyruvate + CO2 (R00341, EC 4.1.1.49). Catalysed by phosphoenolpyruvate carboxykinase (ATP): 125857027, 125862854.
Phosphoenolpyruvate => Pyruvate. Nucleoside triphosphate + Pyruvate <=> NDP + Phosphoenolpyruvate (R02320, EC 2.7.1.40). Catalysed by pyruvate kinase: 125842274, 125845419, 125848676, 125854603, 125858315, 125862928, 125864705, 125870467, 125870665, 125872040.
(S)-Malate <=> Fumarate. (S)-Malate <=> Fumarate + H2O (R01082, EC 4.2.1.2). Catalysed by fumarate hydratase, class II: 125870842.
(S)-Lactate <=> Pyruvate. (S)-Lactate + NAD+ <=> Pyruvate + NADH + H+ (R00703, EC 1.1.1.27). Catalysed by L-lactate dehydrogenase: 125841474, 125842639.
Ethanol <=> Acetaldehyde. Ethanol + NADP+ <=> Acetaldehyde + NADPH + H+ (R00746, EC 1.1.1.2). Catalysed by alcohol dehydrogenase (NADP+): 125850507, 125871459.
Acetaldehyde <=> Acetate. Acetaldehyde + NAD+ + H2O <=> Acetate + NADH + H+ (R00710, EC 1.2.1.3). Catalysed by aldehyde dehydrogenase (NAD+): 125841532, 125849554, 125849557, 125860154, 125860893, 125862446, 125873135, 125874180; aldehyde dehydrogenase family 7 member A1: 125857478.
Ethanol <=> Acetaldehyde. Ethanol + NAD+ <=> Acetaldehyde + NADH + H+ (R00754, EC 1.1.1.1). Catalysed by S-(hydroxymethyl)glutathione dehydrogenase / alcohol dehydrogenase: 125845496, 125857011, 125863026, 125867936, 125870164; alcohol dehydrogenase class-P: 125842550, 125850537, 125859044, 125874558, 125874627.
(R)-S-Lactoylglutathione => (R)-Lactate. (R)-S-Lactoylglutathione + H2O <=> Glutathione + (R)-Lactate (R01736, EC 3.1.2.6). Catalysed by hydroxyacylglutathione hydrolase: 125873072, 125873319.
Methylglyoxal => (R)-Lactate. (R)-Lactate <=> Methylglyoxal + H2O (R09796, EC 4.2.1.130). Catalysed by D-lactate dehydratase: 125848673.
(R)-S-Lactoylglutathione <=> Methylglyoxal. (R)-S-Lactoylglutathione <=> Glutathione + Methylglyoxal (R02530, EC 4.4.1.5). Catalysed by lactoylglutathione lyase: 125843337, 125844983, 125848426, 125862094.

## Compounds on the reference map, across all species
Pyruvate; Acetyl-CoA; Acetate; Oxaloacetate; Succinate; Formate; Thiamin diphosphate; Phosphoenolpyruvate; Malonyl-CoA; Acetaldehyde; Fumarate; (S)-Malate; (S)-Lactate; Acetyl phosphate; (R)-Lactate; Acetoacetyl-CoA; (S)-Lactaldehyde; Ethanol; Methylglyoxal; (R)-Lactaldehyde; (R)-2-Hydroxybutane-1,2,4-tricarboxylate; (R)-2-Ethylmalate; alpha-Isopropylmalate; Acetylenedicarboxylate; (R)-S-Lactoylglutathione; 2-Hydroxyethylenedicarboxylate; 2-(alpha-Hydroxyethyl)thiamine diphosphate; Acetyl adenylate; 2-Propylmalate; Enzyme N6-(lipoyl)lysine; Enzyme N6-(dihydrolipoyl)lysine; [Dihydrolipoyllysine-residue acetyltransferase] S-acetyldihydrolipoyllysine

## Modules complete in this genome
C4-dicarboxylic acid cycle, NADP - malic enzyme type (M00172)
CAM (Crassulacean acid metabolism), dark (M00168)
Pyruvate oxidation, pyruvate => acetyl-CoA (M00307)
CAM (Crassulacean acid metabolism), light (M00169)

## Related pathways
Glycolysis / Gluconeogenesis; Citrate cycle (TCA cycle); Fatty acid biosynthesis; Alanine, aspartate and glutamate metabolism; Glycine, serine and threonine metabolism; Valine, leucine and isoleucine biosynthesis; Lysine biosynthesis; Glyoxylate and dicarboxylate metabolism; Propanoate metabolism; Butanoate metabolism; Nicotinate and nicotinamide metabolism
